# Glycerolipid metabolism - Staphylococcus ratti
KEGG pathway srai00561
Organism: Staphylococcus ratti (Prokaryotes > Bacteria > Bacilli > Staphylococcus)
The steps and any description are KEGG's general ones. This genome's genes are matched to them by orthology.
Class: Metabolism > Lipid metabolism

## Acylglycerol degradation (module M00098, partly present)
Step 1: Triacylglycerol => 1,2-Diacyl-sn-glycerol. Triacylglycerol + H2O <=> 1,2-Diacyl-sn-glycerol + Fatty acid (R02250, EC 3.1.1.3). Catalysed by triacylglycerol lipase: LN051_01425.
Step 2: 1,2-Diacyl-sn-glycerol => 1-Acylglycerol. 1,2-Diacyl-sn-glycerol + H2O <=> 1-Acylglycerol + Fatty acid (R02687, EC 3.1.1.3). Catalysed by triacylglycerol lipase: LN051_01425.
Step 3: 1-Acylglycerol => Glycerol. Reaction R01351. No gene is listed for this step.

## Further reactions
  1-Acyl-sn-glycerol 3-phosphate => Phosphatidate. Phosphatidate + CoA <=> 1-Acyl-sn-glycerol 3-phosphate + Acyl-CoA (R02241, EC 2.3.1.51). Catalysed by 1-acyl-sn-glycerol-3-phosphate acyltransferase: LN051_04870.
  Glycerol => sn-Glycerol 3-phosphate. ATP + Glycerol <=> ADP + sn-Glycerol 3-phosphate (R00847, EC 2.7.1.30). Catalysed by glycerol kinase: glpK (LN051_06740).
  Acyl phosphate + sn-Glycerol 3-phosphate => 1-Acyl-sn-glycerol 3-phosphate. Acyl phosphate + sn-Glycerol 3-phosphate <=> 1-Acyl-sn-glycerol 3-phosphate + Orthophosphate (R12241, EC 2.3.1.275). Catalysed by acyl phosphate:glycerol-3-phosphate acyltransferase: plsY (LN051_06475).
  1,2-Diacyl-sn-glycerol => Phosphatidate. ATP + 1,2-Diacyl-sn-glycerol <=> ADP + Phosphatidate (R02240, EC 2.7.1.107). Catalysed by diacylglycerol kinase (ATP): LN051_03840.
  1,2-Diacyl-sn-glycerol => 3-D-Glucosyl-1,2-diacylglycerol. UDP-glucose + 1,2-Diacyl-sn-glycerol <=> UDP + 3-D-Glucosyl-1,2-diacylglycerol (R02689, EC 2.4.1.315). Catalysed by processive 1,2-diacylglycerol beta-glucosyltransferase: LN051_08195.
  3-D-Glucosyl-1,2-diacylglycerol => Diglucosyldiacylglycerol. 3-D-Glucosyl-1,2-diacylglycerol + UDP-glucose <=> Diglucosyldiacylglycerol + UDP (R04377, EC 2.4.1.315). Catalysed by processive 1,2-diacylglycerol beta-glucosyltransferase: LN051_08195.
  Diglucosyldiacylglycerol => Glycerophosphoglycoglycerolipid. Phosphatidylglycerol + Diglucosyldiacylglycerol <=> 1,2-Diacyl-sn-glycerol + Glycerophosphoglycoglycerolipid (R05081, EC 2.7.8.20). Catalysed by lipoteichoic acid synthase: ltaS (LN051_09420).
  alpha-Kojibiosyldiacylglycerol => Glycerophosphoglycoglycerolipid. Phosphatidylglycerol + alpha-Kojibiosyldiacylglycerol <=> 1,2-Diacyl-sn-glycerol + Glycerophosphoglycoglycerolipid (R10849, EC 2.7.8.20). Catalysed by lipoteichoic acid synthase: ltaS.
  Glycerone => Glycerone phosphate. Phosphoenolpyruvate + Glycerone <=> Pyruvate + Glycerone phosphate (R01012, EC 2.7.1.121). Catalysed by phosphoenolpyruvate---glycerone phosphotransferase subunit DhaK: dhaK (LN051_01270); phosphoenolpyruvate---glycerone phosphotransferase subunit DhaL: dhaL (LN051_01275); phosphoenolpyruvate---glycerone phosphotransferase subunit DhaM: LN051_01280.
  D-Glyceraldehyde <=> D-Glycerate. D-Glyceraldehyde + NAD+ + H2O <=> D-Glycerate + NADH + H+ (R01752, EC 1.2.1.3). Catalysed by aldehyde dehydrogenase (NAD+): LN051_03175.
  D-Glycerate => 2-Phospho-D-glycerate. D-Glycerate + ATP <=> 2-Phospho-D-glycerate + ADP (R08572, EC 2.7.1.165). Catalysed by glycerate 2-kinase: LN051_01795, LN051_09320, LN051_11190.
  Acyl-[acyl-carrier protein] => Acyl phosphate. Acyl-[acyl-carrier protein] + Orthophosphate <=> Acyl phosphate + Acyl-carrier protein (R12240, EC 2.3.1.274). Catalysed by phosphate acyltransferase: plsX (LN051_07125).
